5-methoxycarbonylmethyl-2-thiouridine-tRNA biosynthesis in Ursus maritimus

Class: tRNA modification. Proteins placed by automatic annotation (unreviewed entries).

Member: molybdopterin-synthase adenylyltransferase (EC 2.7.7.80); molybdopterin synthase sulfurtransferase (EC 2.8.1.11). Genes: MOCS3 (A0A384CN40)
  [molybdopterin-synthase sulfur-carrier protein]-C-terminal Gly-Gly + ATP + H(+) = [molybdopterin-synthase sulfur-carrier protein]-C-terminal Gly-Gly-AMP + diphosphate [RHEA:43616]
  [molybdopterin-synthase sulfur-carrier protein]-C-terminal Gly-Gly-AMP + S-sulfanyl-L-cysteinyl-[cysteine desulfurase] + AH2 = [molybdopterin-synthase sulfur-carrier protein]-C-terminal-Gly-aminoethanethioate + L-cysteinyl-[cysteine desulfurase] + A + AMP + 2 H(+) [RHEA:48612]
Member: tRNA carboxymethyluridine synthase (EC 2.3.1.311). Genes: ELP3 (A0A384D8E1)
  uridine(34) in tRNA + acetyl-CoA + S-adenosyl-L-methionine + H2O = 5-(carboxymethyl)uridine(34) in tRNA + 5'-deoxyadenosine + L-methionine + CoA + 2 H(+) [RHEA:61020]
Other members. Genes: ELP4 (A0A384BR60), ELP5 (A0A384BUA8), ELP2 (A0A384C3Y4), URM1 (A0A384CQ46), ELP6 (A0A384D4S6), ELP1 (A0A384DH79), CTU2 (A0A8M1G2V2), LOC121103342 (A0A8M1G9Z9)
